Organism: Azospirillum lipoferum 4B. Proteins placed by automatic annotation (unreviewed entries).

Member: 7-cyano-7-deazaguanine synthase (EC 6.3.4.20). Genes: queC (AZOLI_0491, G7Z8R7)
  7-carboxy-7-carbaguanine + NH4(+) + 2 ATP = 7-cyano-7-carbaguanine + 2 AMP + 2 diphosphate + 2 H(+) [RHEA:27982]

Pathway: 7-cyano-7-deazaguanine biosynthesis (purine metabolism) in Azospirillum lipoferum 4B.
